# Ttll1
Organism: Mus musculus (translated from human by orthology)
Evidence: text mining, prediction, high-throughput screens or automatic expansion of pathway diagrams; not curated as such by hand
Identifier: Q91V51
Protein name: Polyglutamylase complex subunit TTLL1

Text-mined or predicted regulation:
Transcription factors without a cited paper, each regulates transcription of Ttll1: Cebpa, Ctcf, Esr1, Hnf4a, Mitf, Sox2, Stat1, Tfap2c [PAZAR, DoRothEA confidence D]; Egr1 [JASPAR, PAZAR, DoRothEA confidence C]; Mbd1, Nr2c2 [ReMap, DoRothEA confidence D]